# Biosynthesis of unsaturated fatty acids - Pseudoalteromonas espejiana
KEGG pathway pea01040
Organism: Pseudoalteromonas espejiana (Prokaryotes > Bacteria > other Gammaproteobacteria > Pseudoalteromonas)
Derived from the reference map by orthology, which does not show that the pathway is active here.
Class: Metabolism > Lipid metabolism

Reactions:
- Palmitoyl-CoA => Hexadecanoic acid. Palmitoyl-CoA + H2O <=> CoA + Hexadecanoic acid (R01274, EC 3.1.2.2, 3.1.2.20, 3.1.2.-). Catalysed by acyl-CoA thioesterase I: tesA (PESP_a1492); acyl-CoA thioesterase II: tesB (PESP_a0180).
- Stearoyl-CoA => Oleoyl-CoA. Stearoyl-CoA + 2 Ferrocytochrome b5 + Oxygen + 2 H+ <=> Oleoyl-CoA + 2 Ferricytochrome b5 + 2 H2O (R02222, EC 1.14.19.1). Catalysed by stearoyl-CoA desaturase (Delta-9 desaturase): desC (PESP_a3712).
- Links Stearoyl-CoA and Oleoyl-CoA. Stearoyl-CoA + NADPH + H+ + Oxygen <=> Oleoyl-CoA + NADP+ + 2 H2O (R12048, EC 1.14.19.-). Catalysed by NADPH-dependent stearoyl-CoA 9-desaturase: PESP_a2288; stearoyl-CoA 9-desaturase NADPH oxidoreductase: PESP_a2289.
- Palmitoyl-CoA => Palmitoleoyl-CoA. Palmitoyl-CoA + 2 Ferrocytochrome b5 + Oxygen + 2 H+ <=> Palmitoleoyl-CoA + 2 Ferricytochrome b5 + 2 H2O (R12173, EC 1.14.19.1). Catalysed by stearoyl-CoA desaturase (Delta-9 desaturase): desC.
